EMBL GEMs Flavobacterium enshiense DK69: Glycolysis / Gluconeogenesis
Organism: Flavobacterium enshiense DK69
15 reactions and 17 genes.
The model file names no subsystems; reactions are grouped by the subsystem or pathway that their identifiers have in BiGG, VMH, KEGG or MetaCyc, so a group may be only a fragment of its pathway.

1. Enolase (ENO), EC 4.2.1.11
   D-Glycerate 2-phosphate <=> H2O + Phosphoenolpyruvate  (cytosol)
   Genes: WP_023574082.1

2. Pyruvate kinase (PYK), EC 2.7.1.40
   ADP + H+ + Phosphoenolpyruvate => ATP + Pyruvate  (cytosol)
   Genes: WP_023572788.1 or WP_023572791.1

3. Glycine-cleavage complex (GCCc), EC 1.8.1.4
   NAD+ + Dihydrolipolprotein => H+ + NADH + Lipoylprotein  (cytosol)
   Genes: WP_023572331.1

4. Glucose-6-phosphate isomerase (PGI), EC 5.3.1.9
   D-Glucose 6-phosphate <=> D-Fructose 6-phosphate  (cytosol)
   Genes: WP_035630296.1

5. Phosphofructokinase (PFK), EC 2.7.1.11
   ATP + D-Fructose 6-phosphate => ADP + D-Fructose 1,6-bisphosphate + H+  (cytosol)
   Genes: WP_023572404.1

6. Fructose-bisphosphate aldolase (FBA), EC 4.1.2.13
   D-Fructose 1,6-bisphosphate <=> Dihydroxyacetone phosphate + Glyceraldehyde 3-phosphate  (cytosol)
   Genes: WP_023574637.1

7. Triose-phosphate isomerase (TPI), EC 5.3.1.1
   Dihydroxyacetone phosphate <=> Glyceraldehyde 3-phosphate  (cytosol)
   Genes: WP_023572605.1 or WP_035630477.1

8. Glyceraldehyde-3-phosphate dehydrogenase (GAPD), EC 1.2.1.59
   Glyceraldehyde 3-phosphate + NAD+ + Phosphate <=> 3-Phospho-D-glyceroyl phosphate + H+ + NADH  (cytosol)
   Genes: WP_023572405.1 or WP_023573651.1 or WP_023574192.1

9. Glyceraldehyde-3-phosphate dehydrogenase (NAD(P)+) (phosphorylating) (GAPDi_nadp), EC 1.2.1.59
   3-Phospho-D-glyceroyl phosphate + H+ + NADPH => Glyceraldehyde 3-phosphate + NADP+ + Phosphate  (cytosol)
   Genes: WP_023574192.1

10. Phosphoglycerate kinase (PGK), EC 2.7.2.3
   3-Phospho-D-glycerate + ATP <=> 3-Phospho-D-glyceroyl phosphate + ADP  (cytosol)
   Genes: WP_023572605.1

11. Fructose-bisphosphatase (FBP), EC 3.1.3.11
   D-Fructose 1,6-bisphosphate + H2O => D-Fructose 6-phosphate + Phosphate  (cytosol)
   Genes: WP_035630228.1

12. Phosphoglycerate mutase (PGM), EC 5.4.2.12
   D-Glycerate 2-phosphate <=> 3-Phospho-D-glycerate  (cytosol)
   Genes: WP_023574783.1 or WP_081711706.1

13. Glycogen phosphorylase (GLCP)
   Glycogen + Phosphate => D-Glucose 1-phosphate  (cytosol)

14. Glucose-1-phosphate adenylyltransferase (GLGC), EC 2.7.7.27
   ATP + D-Glucose 1-phosphate + H+ => ADPglucose + Diphosphate  (cytosol)

15. Glycogen synthase (ADPGlc) (GLCS1), EC 2.4.1.21
   ADPglucose => ADP + Glycogen + H+  (cytosol)
   Genes: WP_023572418.1 or WP_023573121.1